1,4-dihydroxy-2-naphthoate biosynthesis in Edwardsiella tarda FL6-60

Class: Quinol/quinone metabolism. Proteins placed by automatic annotation (unreviewed entries).

Sub-pathway: 1,4-dihydroxy-2-naphthoate from chorismate
Step 1 of 7: isochorismate synthase (EC 5.4.4.2). Genes: menF (ETAF_2131, A0A0H3DUC1)
  chorismate = isochorismate [RHEA:18985]
Step 2 of 7: 2-succinyl-5-enolpyruvyl-6-hydroxy-3-cyclohexene-1-carboxylic-acid synthase (EC 2.2.1.9). Genes: menD (ETAF_2130, A0A0H3DSC0)
  isochorismate + 2-oxoglutarate + H(+) = 5-enolpyruvoyl-6-hydroxy-2-succinyl-cyclohex-3-ene-1-carboxylate + CO2 [RHEA:25593]
Step 3 of 7: 2-succinyl-6-hydroxy-2,4-cyclohexadiene-1-carboxylate synthase (EC 4.2.99.20). Genes: menH (ETAF_2129, A0A0H3DS72)
  5-enolpyruvoyl-6-hydroxy-2-succinyl-cyclohex-3-ene-1-carboxylate = (1R,6R)-6-hydroxy-2-succinyl-cyclohexa-2,4-diene-1-carboxylate + pyruvate [RHEA:25597]
Step 4 of 7: o-succinylbenzoate synthase (EC 4.2.1.113). Genes: menC (ETAF_2127, A0A0H3DUX3)
  (1R,6R)-6-hydroxy-2-succinyl-cyclohexa-2,4-diene-1-carboxylate = 2-succinylbenzoate + H2O [RHEA:10196]
Step 6 of 7: 1,4-dihydroxy-2-naphthoyl-CoA synthase (EC 4.1.3.36). Genes: menB (ETAF_2128, A0A0H3DWB3)
  2-succinylbenzoyl-CoA + H(+) = 1,4-dihydroxy-2-naphthoyl-CoA + H2O [RHEA:26562]
